A KEGG organism pathway
Organism: Microbacterium invictum (Prokaryotes > Bacteria > Actinomycetota > Microbacterium)
Genes are placed on KEGG's reference pathway by orthology. The organism may not use every step.

[Reactions]
  Phosphatidate => CDP-diacylglycerol. CTP + Phosphatidate <=> Diphosphate + CDP-diacylglycerol (R01799, EC 2.7.7.41). Catalysed by phosphatidate cytidylyltransferase: T9R20_08570.
  Phosphatidylcholine => Choline phosphate + 1,2-Diacyl-sn-glycerol. Phosphatidylcholine + H2O <=> 1,2-Diacyl-sn-glycerol + Choline phosphate (R01312, EC 3.1.4.3). Catalysed by phospholipase C: T9R20_10225.
  sn-Glycero-3-phosphocholine => sn-Glycerol 3-phosphate + Choline. sn-Glycero-3-phosphocholine + H2O <=> Choline + sn-Glycerol 3-phosphate (R01030, EC 3.1.4.46). Catalysed by glycerophosphoryl diester phosphodiesterase: T9R20_10090, T9R20_13455.
  sn-Glycerol 3-phosphate <=> Glycerone phosphate. sn-Glycerol 3-phosphate + NAD+ <=> Glycerone phosphate + NADH + H+ (R00842, EC 1.1.1.94). Catalysed by glycerol-3-phosphate dehydrogenase (NAD(P)+): T9R20_08235.
  1-Acyl-sn-glycerol 3-phosphate => Phosphatidate. Phosphatidate + CoA <=> 1-Acyl-sn-glycerol 3-phosphate + Acyl-CoA (R02241, EC 2.3.1.51). Catalysed by 1-acyl-sn-glycerol-3-phosphate acyltransferase: T9R20_10840, T9R20_11680.
  sn-Glycerol 3-phosphate <=> Glycerone phosphate. sn-Glycerol 3-phosphate + NADP+ <=> Glycerone phosphate + NADPH + H+ (R00844, EC 1.1.1.94). Catalysed by glycerol-3-phosphate dehydrogenase (NAD(P)+): T9R20_08235.
  sn-Glycerol 3-phosphate <=> Glycerone phosphate. sn-Glycerol 3-phosphate + FAD <=> Glycerone phosphate + FADH2 (R00848, EC 1.1.5.3). Catalysed by glycerol-3-phosphate dehydrogenase: T9R20_12625.
  Phosphatidylethanolamine => Ethanolamine phosphate + 1,2-Diacyl-sn-glycerol. Phosphatidylethanolamine + H2O <=> 1,2-Diacyl-sn-glycerol + Ethanolamine phosphate (R02052, EC 3.1.4.3). Catalysed by phospholipase C: T9R20_10225.
  sn-Glycero-3-phosphoethanolamine => Ethanolamine + sn-Glycerol 3-phosphate. sn-Glycero-3-phosphoethanolamine + H2O <=> Ethanolamine + sn-Glycerol 3-phosphate (R01470, EC 3.1.4.46). Catalysed by glycerophosphoryl diester phosphodiesterase: T9R20_10090, T9R20_13455.
  CDP-diacylglycerol => Phosphatidylglycerophosphate. CDP-diacylglycerol + sn-Glycerol 3-phosphate <=> CMP + Phosphatidylglycerophosphate (R01801, EC 2.7.8.5). Catalysed by CDP-diacylglycerol---glycerol-3-phosphate 3-phosphatidyltransferase: pgsA (T9R20_11325).
  Phosphatidylglycerol => 1,2-Diacyl-sn-glycerol + 1,2-Diacyl-sn-glycerol. Phosphatidylglycerol + H2O <=> 1,2-Diacyl-sn-glycerol + sn-Glycerol 3-phosphate (R02027, EC 3.1.4.3). Catalysed by phospholipase C: T9R20_10225.
  Phosphatidylglycerol => Cardiolipin. 2 Phosphatidylglycerol <=> Cardiolipin + Glycerol (R07390, EC 2.7.8.-). Catalysed by cardiolipin synthase A/B: cls (T9R20_01475).

The pathway described above: Glycerophospholipid metabolism - Microbacterium invictum
KEGG pathway minv00564
Class: Metabolism > Lipid metabolism
